Organism: Cardamine hirsuta
Source: MapMan bin assignment (PLAZA 5.0)

Genes assigned to this bin (4):
CARHR164190, CARHR041600, CARHR130100, CARHR162110

MapMan bin: Carbohydrate metabolism > sucrose metabolism > biosynthesis > sucrose-phosphate phosphatase
Identifier: 3.1.2.8
Parent bin: Carbohydrate metabolism > sucrose metabolism > biosynthesis
